# Secondary metabolism > terpenoids > mevalonate pathway > 3-hydroxy-3-methylglutaryl-CoA reductase

Organism: Medicago truncatula
Source: MapMan bin assignment (PLAZA 5.0)

Genes assigned to this bin (9):
- Medtr8g072640
- Medtr5g026460
- Medtr5g087550
- Medtr5g026480
- Medtr5g026500
- Medtr5g091050
- Medtr5g026450
- Medtr5g026430
- Medtr5g024880

Identifier: 9.1.1.3
Parent bin: Secondary metabolism > terpenoids > mevalonate pathway
